Organism: Heyndrickxia shackletonii. Proteins placed by automatic annotation (unreviewed entries).

Sub-pathway: (S)-dihydroorotate from bicarbonate
Step 1 of 3: carbamoyl-phosphate synthase (glutamine-hydrolyzing) (EC 6.3.5.5); glutaminase (EC 3.5.1.2). Genes: carA (AN964_13750, A0A0Q3TKD5), carA (AN964_15080, A0A0Q3WX48)
  hydrogencarbonate + L-glutamine + 2 ATP + H2O = carbamoyl phosphate + L-glutamate + 2 ADP + phosphate + 2 H(+) [RHEA:18633]
  L-glutamine + H2O = L-glutamate + NH4(+) [RHEA:15889]
Step 1 of 3: carbamoyl-phosphate synthase (glutamine-hydrolyzing) (EC 6.3.5.5); carbamoyl-phosphate synthase (ammonia) (EC 6.3.4.16). Genes: carB (AN964_15075, A0A0Q3TL31), carB (AN964_13745, A0A0Q3WYM3)
  hydrogencarbonate + L-glutamine + 2 ATP + H2O = carbamoyl phosphate + L-glutamate + 2 ADP + phosphate + 2 H(+) [RHEA:18633]
  hydrogencarbonate + NH4(+) + 2 ATP = carbamoyl phosphate + 2 ADP + phosphate + 2 H(+) [RHEA:18029]
Step 2 of 3: aspartate carbamoyltransferase (EC 2.1.3.2). Genes: pyrB (AN964_15090, A0A0Q3TLW7)
  carbamoyl phosphate + L-aspartate = N-carbamoyl-L-aspartate + phosphate + H(+) [RHEA:20013]
Step 3 of 3: dihydroorotase (EC 3.5.2.3). Genes: pyrC (AN964_15085, A0A0Q3TL35)
  (S)-dihydroorotate + H2O = N-carbamoyl-L-aspartate + H(+) [RHEA:24296]

Sub-pathway: orotate from (S)-dihydroorotate (NAD(+) route)
Step 1 of 1: dihydroorotate dehydrogenase (NAD(+)) (EC 1.3.1.14). Genes: pyrD (AN964_15065, A0A0Q3WZ49)
  (S)-dihydroorotate + NAD(+) = orotate + NADH + H(+) [RHEA:13513]
  (S)-dihydroorotate + A = orotate + AH2 [RHEA:18073]

Sub-pathway: UMP from orotate
Step 1 of 2: orotate phosphoribosyltransferase (EC 2.4.2.10). Genes: pyrE (AN964_15055, A0A0Q3X0V3)
  orotidine 5'-phosphate + diphosphate = orotate + 5-phospho-alpha-D-ribose 1-diphosphate [RHEA:10380]
Step 2 of 2: orotidine-5'-phosphate decarboxylase (EC 4.1.1.23). Genes: pyrF (AN964_15060, A0A0Q3WYU4)
  orotidine 5'-phosphate + H(+) = UMP + CO2 [RHEA:11596]

Not placed at a step:
Other members. Genes: pyrK (AN964_15070, A0A0Q3WZA0)

Pathway: UMP biosynthesis via de novo pathway (pyrimidine metabolism) in Heyndrickxia shackletonii.
